A KEGG organism pathway
Organism: Sinorhizobium sp. CCBAU 05631 (Prokaryotes > Bacteria > Alphaproteobacteria > Sinorhizobium)
The steps and any description are KEGG's general ones. This genome's genes are matched to them by orthology.

Reaction sequence 1
Step 1: Uroporphyrinogen III => Precorrin 2. 2 S-Adenosyl-L-methionine + Uroporphyrinogen III <=> 2 S-Adenosyl-L-homocysteine + Precorrin 2 (R03194, EC 2.1.1.107). Catalysed by uroporphyrin-III C-methyltransferase / precorrin-2 dehydrogenase / sirohydrochlorin ferrochelatase: SS05631_b60560, SS05631_c12500; uroporphyrin-III C-methyltransferase: SS05631_c19820.
Step 2: Precorrin 2 => Precorrin 3A. S-Adenosyl-L-methionine + Precorrin 2 <=> S-Adenosyl-L-homocysteine + Precorrin 3A + H+ (R03948, EC 2.1.1.130). Catalysed by precorrin-2/cobalt-factor-2 C20-methyltransferase: SS05631_c27780.
Step 3: Precorrin 3A => Precorrin 3B. Precorrin 3A + Oxygen + NADH + H+ <=> Precorrin 3B + NAD+ + H2O (R05217, EC 1.14.13.83). Catalysed by precorrin-3B synthase: SS05631_c27800.
Step 4: Precorrin 3B => Precorrin 4. S-Adenosyl-L-methionine + Precorrin 3B <=> S-Adenosyl-L-homocysteine + Precorrin 4 (R05180, EC 2.1.1.131). Catalysed by precorrin-3B C17-methyltransferase / cobalt-factor III methyltransferase: SS05631_c27770.
Step 5: Precorrin 4 => Precorrin 5. S-Adenosyl-L-methionine + Precorrin 4 <=> S-Adenosyl-L-homocysteine + Precorrin 5 (R05181, EC 2.1.1.133). Catalysed by precorrin-4/cobalt-precorrin-4 C11-methyltransferase: SS05631_c27740.
Step 6: Precorrin 5 => Precorrin 6X. Precorrin 6X + Acetate + S-Adenosyl-L-homocysteine <=> Precorrin 5 + S-Adenosyl-L-methionine + H2O (R05219, EC 2.1.1.152). Catalysed by precorrin-6A synthase: SS05631_c27810.
Step 7: Precorrin 6X => Precorrin 6Y. Precorrin 6Y + NADP+ <=> Precorrin 6X + NADPH + H+ (R05150, EC 1.3.1.54). Catalysed by precorrin-6A/cobalt-precorrin-6A reductase: SS05631_c27760.
Step 8: Precorrin 6Y => Precorrin 8X. 2 S-Adenosyl-L-methionine + Precorrin 6Y <=> 2 S-Adenosyl-L-homocysteine + Precorrin 8X + CO2 (R05149, EC 2.1.1.132). Catalysed by precorrin-6B C5,15-methyltransferase / cobalt-precorrin-6B C5,C15-methyltransferase: SS05631_c27750.
Step 9: Precorrin 8X <=> Hydrogenobyrinate (R05177, EC 5.4.99.61). Catalysed by precorrin-8X/cobalt-precorrin-8 methylmutase: SS05631_c27790.
Step 10: Hydrogenobyrinate => Hydrogenobyrinate a,c diamide. Hydrogenobyrinate + 2 L-Glutamine + 2 ATP + 2 H2O <=> Hydrogenobyrinate a,c diamide + 2 Orthophosphate + 2 L-Glutamate + 2 ADP (R05224, EC 6.3.5.9). Catalysed by cobyrinic acid a,c-diamide synthase: SS05631_c19810.
Step 11: Hydrogenobyrinate a,c diamide => Cob(II)yrinate a,c diamide. Hydrogenobyrinate a,c diamide + Cobalt ion + ATP + H2O <=> Cob(II)yrinate a,c diamide + Orthophosphate + ADP + H+ (R05227, EC 6.6.1.2). Catalysed by cobaltochelatase CobN: SS05631_c19860; cobaltochelatase CobS: SS05631_c30850; cobaltochelatase CobT: SS05631_c30840.

Reaction sequence 2 (genes listed for only part of it)
Step 1: Uroporphyrinogen III => Precorrin 2. Reaction R03194 (SS05631_b60560, SS05631_c12500, SS05631_c19820), as in step 1 of reaction sequence 1.
Step 2: Precorrin 2 => Sirohydrochlorin. Precorrin 2 + NAD+ <=> Sirohydrochlorin + NADH + H+ (R03947, EC 1.3.1.76). Catalysed by uroporphyrin-III C-methyltransferase / precorrin-2 dehydrogenase / sirohydrochlorin ferrochelatase: SS05631_b60560, SS05631_c12500.
Step 3: Sirohydrochlorin => Cobalt-sirohydrochlorin. Reaction R05807. No gene is listed for this step.
Step 4: Cobalt-sirohydrochlorin => Cobalt-factor III. Cobalt-sirohydrochlorin + S-Adenosyl-L-methionine <=> Cobalt-factor III + S-Adenosyl-L-homocysteine (R05808, EC 2.1.1.151). Catalysed by precorrin-2/cobalt-factor-2 C20-methyltransferase: SS05631_c27780.
Step 5: Cobalt-factor III => Cobalt-precorrin 4. S-Adenosyl-L-methionine + Cobalt-factor III + Reduced acceptor <=> S-Adenosyl-L-homocysteine + Cobalt-precorrin 4 + Acceptor (R11580, EC 2.1.1.272). Catalysed by precorrin-3B C17-methyltransferase / cobalt-factor III methyltransferase: SS05631_c27770.
Step 6: Cobalt-precorrin 4 => Cobalt-precorrin 5A. Cobalt-precorrin 4 + S-Adenosyl-L-methionine <=> Cobalt-precorrin 5A + S-Adenosyl-L-homocysteine (R05810, EC 2.1.1.271). Catalysed by precorrin-4/cobalt-precorrin-4 C11-methyltransferase: SS05631_c27740.
Step 7: Cobalt-precorrin 5A => Cobalt-precorrin 5B. Cobalt-precorrin 5A + H2O <=> Cobalt-precorrin 5B + Acetaldehyde (R07772, EC 3.7.1.12). Catalysed by cobalt-precorrin 5A hydrolase: SS05631_c19830.
Step 8: Cobalt-precorrin 5B => Cobalt-precorrin 6. Reaction R07773. No gene is listed for this step.
Step 9: Cobalt-precorrin 6 => Cobalt-dihydro-precorrin 6. Cobalt-precorrin 6 + NADH + H+ <=> Cobalt-dihydro-precorrin 6 + NAD+ (R05812, EC 1.3.1.106). Catalysed by precorrin-6A/cobalt-precorrin-6A reductase: SS05631_c27760.
Step 10: Cobalt-dihydro-precorrin 6 => Cobalt-precorrin 7. Cobalt-dihydro-precorrin 6 + S-Adenosyl-L-methionine <=> Cobalt-precorrin 7 + S-Adenosyl-L-homocysteine + CO2 (R07774, EC 2.1.1.196). Catalysed by precorrin-6B C5,15-methyltransferase / cobalt-precorrin-6B C5,C15-methyltransferase: SS05631_c27750.
Step 11: Cobalt-precorrin 7 => Cobalt-precorrin 8. Cobalt-precorrin 7 + S-Adenosyl-L-methionine <=> Cobalt-precorrin 8 + S-Adenosyl-L-homocysteine (R07775, EC 2.1.1.289). Catalysed by precorrin-6B C5,15-methyltransferase / cobalt-precorrin-6B C5,C15-methyltransferase: SS05631_c27750.
Step 12: Cobalt-precorrin 8 <=> Cobyrinate (R05814, EC 5.4.99.60). Catalysed by precorrin-8X/cobalt-precorrin-8 methylmutase: SS05631_c27790.
Step 13: Cobyrinate => Cob(II)yrinate a,c diamide. Cobyrinate + 2 L-Glutamine + 2 ATP + 2 H2O <=> Cob(II)yrinate a,c diamide + 2 L-Glutamate + 2 ADP + 2 Orthophosphate (R05815, EC 6.3.5.11). Catalysed by cobyrinic acid a,c-diamide synthase: SS05631_c19810.

Reaction sequence 3 (genes listed for only part of it)
Step 1: L-Glutamate => L-Glutamyl-tRNA(Glu). tRNA(Glu) + L-Glutamate + ATP <=> L-Glutamyl-tRNA(Glu) + Diphosphate + AMP (R05578, EC 6.1.1.17). Catalysed by glutamyl-tRNA synthetase: SS05631_c27600.
Step 2: L-Glutamyl-tRNA(Glu) => (S)-4-Amino-5-oxopentanoate. Reaction R04109. No gene is listed for this step.
Step 3: (S)-4-Amino-5-oxopentanoate => 5-Aminolevulinate. Reaction R02272. No gene is listed for this step.
Step 4: 5-Aminolevulinate => Porphobilinogen. 2 5-Aminolevulinate <=> Porphobilinogen + 2 H2O (R00036, EC 4.2.1.24). Catalysed by porphobilinogen synthase: SS05631_c09430.
Step 5: Porphobilinogen => Hydroxymethylbilane. 4 Porphobilinogen + H2O <=> Hydroxymethylbilane + 4 Ammonia (R00084, EC 2.5.1.61). Catalysed by hydroxymethylbilane synthase: SS05631_c35160.
Step 6: Hydroxymethylbilane => Uroporphyrinogen III. Hydroxymethylbilane <=> Uroporphyrinogen III + H2O (R03165, EC 4.2.1.75). Catalysed by uroporphyrinogen-III synthase: SS05631_c35170.
Step 7: Uroporphyrinogen III => Coproporphyrinogen III. Uroporphyrinogen III <=> Coproporphyrinogen III + 4 CO2 (R03197, EC 4.1.1.37). Catalysed by uroporphyrinogen decarboxylase: SS05631_c37690.
Step 8: Coproporphyrinogen III => Protoporphyrinogen IX. Coproporphyrinogen III + Oxygen <=> Protoporphyrinogen IX + 2 CO2 + 2 H2O (R03220, EC 1.3.3.3). Catalysed by coproporphyrinogen III oxidase: SS05631_c18370. Alternatively: Coproporphyrinogen III + 2 S-Adenosyl-L-methionine <=> Protoporphyrinogen IX + 2 CO2 + 2 L-Methionine + 2 5'-Deoxyadenosine (R06895, EC 1.3.98.3). Catalysed by oxygen-independent coproporphyrinogen III oxidase: SS05631_a44090.
Step 9: Protoporphyrinogen IX => Protoporphyrin. Protoporphyrinogen IX + 3 Acceptor <=> Protoporphyrin + 3 Reduced acceptor (R12605, EC 1.3.99.-). Catalysed by protoporphyrinogen IX oxidase: SS05631_c37680.
Step 10: Protoporphyrin => Heme. Protoporphyrin + Fe2+ <=> Heme + 2 H+ (R00310, EC 4.98.1.1). Catalysed by protoporphyrin/coproporphyrin ferrochelatase: SS05631_c32600.

Reaction sequence 4 (genes listed for only part of it)
Step 1: Cob(II)yrinate a,c diamide => Adenosyl cobyrinate a,c diamide. 2 ATP + 2 Cob(II)yrinate a,c diamide + [Reduced NADPH---hemoprotein reductase] <=> 2 Triphosphate + 2 Adenosyl cobyrinate a,c diamide + [Oxidized NADPH---hemoprotein reductase] (R12184, EC 2.5.1.17). Catalysed by cob(I)alamin adenosyltransferase: SS05631_c30520; cob(I)alamin adenosyltransferase: SS05631_c19850.
Step 2: Adenosyl cobyrinate a,c diamide => Adenosyl cobyrinate hexaamide. Adenosyl cobyrinate a,c diamide + 4 L-Glutamine + 4 ATP + 4 H2O <=> Adenosyl cobyrinate hexaamide + 4 L-Glutamate + 4 Orthophosphate + 4 ADP (R05225, EC 6.3.5.10). Catalysed by adenosylcobyric acid synthase: SS05631_c19910.
Step 3: Adenosyl cobyrinate hexaamide => Adenosyl cobinamide. ATP + Adenosyl cobyrinate hexaamide + (R)-1-Aminopropan-2-ol <=> ADP + Orthophosphate + Adenosyl cobinamide (R07302, EC 6.3.1.10). Catalysed by cobalamin biosynthesis protein CobC: SS05631_c19800; adenosylcobinamide-phosphate synthase: SS05631_c19790.
Step 4: Adenosyl cobinamide => Adenosyl cobinamide phosphate. Adenosyl cobinamide + ATP <=> Adenosyl cobinamide phosphate + ADP (R05221, EC 2.7.1.156). Catalysed by adenosylcobinamide kinase / adenosylcobinamide-phosphate guanylyltransferase: SS05631_c19880. Alternatively: Adenosyl cobinamide + GTP <=> Adenosyl cobinamide phosphate + GDP (R06558, EC 2.7.1.156). Catalysed by adenosylcobinamide kinase / adenosylcobinamide-phosphate guanylyltransferase: SS05631_c19880.
- Alternative to steps 3-4: Adenosyl cobyrinate hexaamide => Adenosyl cobinamide phosphate. Adenosyl cobyrinate hexaamide + D-1-Aminopropan-2-ol O-phosphate + ATP <=> Adenosyl cobinamide phosphate + ADP + Orthophosphate (R06529, EC 6.3.1.10). Catalysed by cobalamin biosynthesis protein CobC: SS05631_c19800; adenosylcobinamide-phosphate synthase: SS05631_c19790.
Step 5: Adenosyl cobinamide phosphate => Adenosine-GDP-cobinamide. Adenosyl cobinamide phosphate + GTP <=> Adenosine-GDP-cobinamide + Diphosphate (R05222, EC 2.7.7.62). Catalysed by adenosylcobinamide kinase / adenosylcobinamide-phosphate guanylyltransferase: SS05631_c19880.
Step 6: New starting compound: Dimethylbenzimidazole => N1-(5-Phospho-alpha-D-ribosyl)-5,6-dimethylbenzimidazole. Nicotinate D-ribonucleotide + Dimethylbenzimidazole <=> Nicotinate + N1-(5-Phospho-alpha-D-ribosyl)-5,6-dimethylbenzimidazole + H+ (R04148, EC 2.4.2.21). Catalysed by nicotinate-nucleotide--dimethylbenzimidazole phosphoribosyltransferase: SS05631_c19070.
Step 7: N1-(5-Phospho-alpha-D-ribosyl)-5,6-dimethylbenzimidazole => alpha-Ribazole. Reaction R04594. No gene is listed for this step.
Step 8: Adenosine-GDP-cobinamide + alpha-Ribazole => Cobamide coenzyme. Cobamide coenzyme + GMP <=> Adenosine-GDP-cobinamide + alpha-Ribazole (R05223, EC 2.7.8.26). Catalysed by adenosylcobinamide-GDP ribazoletransferase: SS05631_c19080.

Further reactions
- Coproporphyrin III => Fe-coproporphyrin III. Fe-coproporphyrin III + 2 H+ <=> Coproporphyrin III + Fe2+ (R11329, EC 4.99.1.9). Catalysed by protoporphyrin/coproporphyrin ferrochelatase: SS05631_c32600.
- Glycine => 5-Aminolevulinate. Succinyl-CoA + Glycine <=> 5-Aminolevulinate + CoA + CO2 (R00830, EC 2.3.1.37). Catalysed by 5-aminolevulinate synthase: SS05631_c34370.
- Sirohydrochlorin => Siroheme. Siroheme + 2 H+ <=> Fe2+ + Sirohydrochlorin (R02864, EC 4.99.1.4). Catalysed by uroporphyrin-III C-methyltransferase / precorrin-2 dehydrogenase / sirohydrochlorin ferrochelatase: SS05631_b60560, SS05631_c12500.
- Cob(II)yrinate a,c diamide => Cob(I)yrinate a,c diamide. 2 Cob(II)yrinate a,c diamide + Reduced FMN <=> 2 Cob(I)yrinate a,c diamide + FMN + 2 H+ (R05218, EC 1.16.8.-). Catalysed by cob(II)yrinic acid a,c-diamide reductase: SS05631_c15970.
- Cob(I)yrinate a,c diamide => Adenosyl cobyrinate a,c diamide. Cob(I)yrinate a,c diamide + ATP <=> Adenosyl cobyrinate a,c diamide + Triphosphate (R05220, EC 2.5.1.17). Catalysed by cob(I)alamin adenosyltransferase: SS05631_c30520; cob(I)alamin adenosyltransferase: SS05631_c19850.
- Uroporphyrinogen I => Coproporphyrinogen I. Uroporphyrinogen I <=> Coproporphyrinogen I + 4 CO2 (R04972, EC 4.1.1.37). Catalysed by uroporphyrinogen decarboxylase: SS05631_c37690.
- Fe2+ => Fe3+. Oxygen + 4 Fe2+ + 4 H+ <=> 4 Fe3+ + 2 H2O (R00078, EC 1.16.3.1). Catalysed by bacterioferritin: SS05631_c35860.
- Heme => Heme O. Heme + H2O + trans,trans-Farnesyl diphosphate <=> Heme O + Diphosphate (R07411, EC 2.5.1.141). Catalysed by heme o synthase: SS05631_c06230.
- Heme O => Heme A. Heme O + H2O + 2 Acceptor <=> Heme A + 2 Reduced acceptor (R07412, EC 1.17.99.9). Catalysed by heme a synthase: SS05631_c09860.
- Heme => Biliverdin-IX-delta + Fe2+. Heme + 3 Reduced acceptor + 3 Oxygen <=> Biliverdin-IX-delta + CO + Fe2+ + 3 Acceptor + 3 H2O (R11816, EC 1.14.99.58). Catalysed by heme oxygenase (biliverdin-IX-beta and delta-forming): SS05631_c24710.
- Heme => Biliverdin-IX-beta + Fe2+. Heme + 3 Reduced acceptor + 3 Oxygen <=> Biliverdin-IX-beta + CO + Fe2+ + 3 Acceptor + 3 H2O (R11817, EC 1.14.99.58). Catalysed by heme oxygenase (biliverdin-IX-beta and delta-forming): SS05631_c24710.
- Cob(I)alamin => Cobamide coenzyme. ATP + Cob(I)alamin <=> Triphosphate + Cobamide coenzyme (R01492, EC 2.5.1.17). Catalysed by cob(I)alamin adenosyltransferase: SS05631_c30520; cob(I)alamin adenosyltransferase: SS05631_c19850.
- Cobinamide => Adenosyl cobinamide. ATP + Cobinamide <=> Triphosphate + Adenosyl cobinamide (R07268, EC 2.5.1.17). Catalysed by cob(I)alamin adenosyltransferase: SS05631_c30520; cob(I)alamin adenosyltransferase: SS05631_c19850.

Compounds on the reference map, across all species
L-Glutamate; Heme; Glycine; L-Threonine; Cobamide coenzyme; 5-Aminolevulinate; Bilirubin; Biliverdin; Cytochrome c; Cob(II)alamin; Siroheme; Cob(I)alamin; Porphobilinogen; Aquacob(III)alamin; Hydroxymethylbilane; Uroporphyrinogen III; Protoporphyrinogen IX; Hemoglobin; Chlorophyllide; Protoporphyrin; Precorrin 2; Uroporphyrin III; 4,5-Dioxopentanoate; Cyanocobalamin; Protochlorophyllide; L-Glutamyl-tRNA(Glu); Transferrin[Fe(II)]2; Dimethylbenzimidazole; Transferrin[Fe(III)]2; (R)-1-Aminopropan-2-ol; Coproporphyrinogen III; Aminoimidazole ribotide; Magnesium protoporphyrin; (S)-4-Amino-5-oxopentanoate; D-1-Aminopropan-2-ol O-phosphate; Magnesium protoporphyrin monomethyl ester; N1-(5-Phospho-alpha-D-ribosyl)-5,6-dimethylbenzimidazole; Chlorophyll a; Chlorophyll b; Uroporphyrinogen I; Uroporphyrin I; Coproporphyrinogen I; Coproporphyrin I; Coproporphyrin III; Precorrin 3A; Cobyrinate; Cobinamide; alpha-Ribazole; Coenzyme F430; Sirohydrochlorin; Apoferritin; Apotransferrin; Oxyhemoglobin; Myoglobin; Cytochrome a; Catalase; Peroxidase; (3Z)-Phycocyanobilin; Bilirubin beta-diglucuronide; L-Urobilinogen; I-Urobilinogen; D-Urobilinogen; L-Urobilin; Urobilin; D-Urobilin; Pheophytin a; Bacteriopheophytin; (3Z)-Phycoerythrobilin; (3Z)-Phytochromobilin; Precorrin 6Y; Precorrin 6X; Hydrogenobyrinate; Precorrin 3B; Precorrin 4; Precorrin 8X; Precorrin 5; Hydrogenobyrinate a,c diamide; Cob(II)yrinate a,c diamide; Cob(I)yrinate a,c diamide; Adenosyl cobyrinate a,c diamide; Adenosyl cobyrinate hexaamide; Adenosyl cobinamide; Adenosyl cobinamide phosphate; Adenosine-GDP-cobinamide; Bacteriochlorophyll a; Bacteriochlorophyll b; Cobalt-sirohydrochlorin; Cobalt-precorrin 4; Cobalt-precorrin 6; Cobalt-dihydro-precorrin 6; Cobalt-precorrin 8; 15,16-Dihydrobiliverdin; 13(1)-Hydroxy-magnesium-protoporphyrin IX 13-monomethyl ester; 13(1)-Oxo-magnesium-protoporphyrin IX 13-monomethyl ester; Divinylprotochlorophyllide; Divinyl chlorophyllide a; Divinylchlorophyll a; Zn-Bacteriochlorophyll a; L-Threonine O-3-phosphate; Fe2+; Fe3+; Heme A; Heme O; Cobalt-precorrin 5A; Cobalt-precorrin 5B; Cobalt-precorrin 7; 7(1)-Hydroxychlorophyllide a; Chlorophyllide b; Cobalt-factor III; Pheophorbide a; Red chlorophyll catabolite; Pyropheophorbide a; Primary fluorescent chlorophyll catabolite; 7(1)-Hydroxychlorophyll a; 3-Vinylbacteriochlorophyllide a; 3-Hydroxyethylbacteriochlorophyllide a; 3-Hydroxyethylchlorophyllide a; Bacteriochlorophyllide a; Bacteriochlorophyllide b; 8-Ethyl-12-methyl-3-vinylbacteriochlorophyllide d; Bacteriochlorophyllide d; Bacteriochlorophyllide c; Bacteriochlorophyll d; Bacteriochlorophyll c; Ferritin; 5-Oxo-delta-bilirubin; Geranylgeranyl bacteriochlorophyllide a; Fe-coproporphyrin III; 8,12-Diethyl-3-vinylbacteriochlorophyllide d; 12-Ethyl-8-propyl-3-vinylbacteriochlorophyllide d; 12-Ethyl-8-isobutyl-3-vinylbacteriochlorophyllide d; 8-Ethyl-12-methylbacteriochlorophyllide d; 8,12-Diethylbacteriochlorophyllide d; 12-Ethyl-8-propylbacteriochlorophyllide d; 12-Ethyl-8-isobutylbacteriochlorophyllide d; Geranylgeranyl bacteriochlorophyllide b; Nickel-sirohydrochlorin; Nickel-sirohydrochlorin a,c-diamide; 15,17(3)-Seco-F430-17(3)-acid; Bacteriochlorophyllide e; Biliverdin-IX-delta; Biliverdin-IX-beta; 5-Hydroxybenzimidazole; 12,18-Didecarboxysiroheme; Dihydro-heme d1; Heme d1; 5-Methoxybenzimidazole; 5-Methoxy-6-methylbenzimidazole

The pathway described above: Porphyrin metabolism - Sinorhizobium sp. CCBAU 05631
KEGG pathway sino00860
Class: Metabolism > Metabolism of cofactors and vitamins

Porphyrins are a group of chemical compounds with the backbone ring structure consisting of four linked pyrrole units. Metal complexes of porphyrins, as well as those of corrinoids with the one-carbon shorter ring structure, play important biological roles. They include iron-containing heme, magnesium-containing chlorophyll, nickel-containing coenzyme F430 and cobalt-containing cobamide (such as vitamin B12 coenzyme) as shown in this map.

Modules complete in this genome
- Cobalamin biosynthesis, aerobic, uroporphyrinogen III => precorrin 2 => cobyrinate a,c-diamide (M00925)

Related pathways
- Purine metabolism; Alanine, aspartate and glutamate metabolism; Glycine, serine and threonine metabolism; Riboflavin metabolism
